Organism: Leishmania tarentolae. Proteins placed by automatic annotation (unreviewed entries).

Other members. Genes: LtaPh_2615900 (A0A640KJL9), LtaPh_3328300 (A0A640KRK7)

Pathway: fatty acid beta-oxidation (lipid metabolism) in Leishmania tarentolae.
